Heme biosynthesis in Delftia acidovorans SPH-1

Genome GCF_000018665.1 (Betaproteobacteria); 11 of 14 orthologous groups present.

- GlnS, Glutamyl-tRNA synthetase (COG0008; EC 6.1.1.17): DACI_RS12445 (WP_043781349.1, 602 aa), DACI_RS20315 (WP_012205874.1, 312 aa), DACI_RS24075 (WP_012206566.1, 468 aa)
- HemA, Glutamyl-tRNA reductase (COG0373; EC 1.2.1.70): DACI_RS27700 (WP_012207273.1, 441 aa)
- HemL, Glutamate-1-semialdehyde aminotransferase (COG0001; EC 5.4.3.8): DACI_RS07880 (WP_043780887.1, 432 aa)
- HemB, Delta-aminolevulinic acid dehydratase (porphobilinogen synthase) (COG0113; EC 4.2.1.24): DACI_RS01900 (WP_013800242.1, 335 aa)
- HemC, Porphobilinogen deaminase (COG0181; EC 2.5.1.61): DACI_RS11170 (WP_012204155.1, 312 aa)
- HemD, Uroporphyrinogen-III synthase (COG1587; EC 4.2.1.75): DACI_RS11165 (WP_012204154.1, 269 aa)
- HemE, Uroporphyrinogen-III decarboxylase (COG0407; EC 4.1.1.37): DACI_RS02875 (WP_012202498.1, 370 aa)
- HemF, Coproporphyrinogen III oxidase, oxygen-dependent (COG0408; EC 1.3.3.3): DACI_RS17765 (WP_012205359.1, 354 aa)
- HemN, Coproporphyrinogen III oxidase, SAM-dependent (COG0635; EC 1.3.98.3): DACI_RS07410 (WP_012203408.1, 435 aa), DACI_RS10170 (WP_012203958.1, 414 aa), DACI_RS13955 (WP_012204631.1, 460 aa)
- HemJ, Protoporphyrinogen oxidase HemJ (COG1981; EC 1.3.99.-): DACI_RS01905 (WP_012202320.1, 142 aa)
- HemH, Protoheme ferro-lyase (ferrochelatase) (COG0276; EC 4.99.1.1): DACI_RS12815 (WP_012204479.1, 365 aa)
Not found in this genome: FldA (COG0716), HemY (COG1232), CysG2 (COG1648)
